Peptidoglycan biosynthesis in Caballeronia arationis

Class: Cell wall biogenesis. Proteins placed by automatic annotation (unreviewed entries).

Member: D-alanine--D-alanine ligase (EC 6.3.2.4). Genes: ddl (SAMN05446927_3658, A0A7Z7I782)
  2 D-alanine + ATP = D-alanyl-D-alanine + ADP + phosphate + H(+) [RHEA:11224]
Member: UDP-N-acetylmuramate dehydrogenase (EC 1.3.1.98). Genes: murB (SAMN05446927_5887, A0A7Z7IC90)
  UDP-N-acetyl-alpha-D-muramate + NADP(+) = UDP-N-acetyl-3-O-(1-carboxyvinyl)-alpha-D-glucosamine + NADPH + H(+) [RHEA:12248]
Member: glutamate racemase (EC 5.1.1.3). Genes: murI (SAMN05446927_4553, A0A7Z7N4M2)
  L-glutamate = D-glutamate [RHEA:12813]
Member: UDP-N-acetylmuramoyl-L-alanine--D-glutamate ligase (EC 6.3.2.9). Genes: murD (SAMN05446927_3654, A0A7Z7I6X5)
  UDP-N-acetyl-alpha-D-muramoyl-L-alanine + D-glutamate + ATP = UDP-N-acetyl-alpha-D-muramoyl-L-alanyl-D-glutamate + ADP + phosphate + H(+) [RHEA:16429]
Member: UDP-N-acetylglucosamine 1-carboxyvinyltransferase (EC 2.5.1.7). Genes: murA (SAMN05446927_3560, A0A7Z7I6T4)
  phosphoenolpyruvate + UDP-N-acetyl-alpha-D-glucosamine = UDP-N-acetyl-3-O-(1-carboxyvinyl)-alpha-D-glucosamine + phosphate [RHEA:18681]
Member: UDP-N-acetylmuramate--L-alanine ligase (EC 6.3.2.8). Genes: murC (SAMN05446927_3657, A0A7Z7I6Y9)
  UDP-N-acetyl-alpha-D-muramate + L-alanine + ATP = UDP-N-acetyl-alpha-D-muramoyl-L-alanine + ADP + phosphate + H(+) [RHEA:23372]
Member: UDP-N-acetylmuramoyl-L-alanyl-D-glutamate--2,6-diaminopimelate ligase (EC 6.3.2.13). Genes: murE (SAMN05446927_3651, A0A7Z7N334)
  UDP-N-acetyl-alpha-D-muramoyl-L-alanyl-D-glutamate + meso-2,6-diaminopimelate + ATP = UDP-N-acetyl-alpha-D-muramoyl-L-alanyl-gamma-D-glutamyl-meso-2,6-diaminopimelate + ADP + phosphate + H(+) [RHEA:23676]
Member: peptidoglycan glycosyltransferase (EC 2.4.99.28). Genes: SAMN05446927_3526 (A0A7Z7I6S3), ftsW (SAMN05446927_3655, A0A7Z7I6Y3), mtgA (SAMN05446927_3716, A0A7Z7I717), SAMN05446927_4766 (A0A7Z7IBD6), mrdB (SAMN05446927_6379, A0A7Z7IC31), SAMN05446927_7381 (A0A7Z7IDV7), SAMN05446927_4851 (A0A7Z7N477)
  [GlcNAc-(1->4)-Mur2Ac(oyl-L-Ala-gamma-D-Glu-L-Lys-D-Ala-D-Ala)](n)-di-trans,octa-cis-undecaprenyl diphosphate + beta-D-GlcNAc-(1->4)-Mur2Ac(oyl-L-Ala-gamma-D-Glu-L-Lys-D-Ala-D-Ala)-di-trans,octa-cis-undecaprenyl diphosphate = [GlcNAc-(1->4)-Mur2Ac(oyl-L-Ala-gamma-D-Glu-L-Lys-D-Ala-D-Ala)](n+1)-di-trans,octa-cis-undecaprenyl diphosphate + di-trans,octa-cis-undecaprenyl diphosphate + H(+) [RHEA:23708]
Member: UDP-N-acetylmuramoyl-tripeptide--D-alanyl-D-alanine ligase (EC 6.3.2.10). Genes: murF (SAMN05446927_3652, A0A7Z7N3S9)
  D-alanyl-D-alanine + UDP-N-acetyl-alpha-D-muramoyl-L-alanyl-gamma-D-glutamyl-meso-2,6-diaminopimelate + ATP = UDP-N-acetyl-alpha-D-muramoyl-L-alanyl-gamma-D-glutamyl-meso-2,6-diaminopimeloyl-D-alanyl-D-alanine + ADP + phosphate + H(+) [RHEA:28374]
Member: phospho-N-acetylmuramoyl-pentapeptide-transferase (EC 2.7.8.13). Genes: mraY (SAMN05446927_3653, A0A7Z7N3R7)
  UDP-N-acetyl-alpha-D-muramoyl-L-alanyl-gamma-D-glutamyl-meso-2,6-diaminopimeloyl-D-alanyl-D-alanine + di-trans,octa-cis-undecaprenyl phosphate = di-trans,octa-cis-undecaprenyl diphospho-N-acetyl-alpha-D-muramoyl-L-alanyl-D-glutamyl-meso-2,6-diaminopimeloyl-D-alanyl-D-alanine + UMP [RHEA:28386]
Member: undecaprenyldiphospho-muramoylpentapeptide beta-N-acetylglucosaminyltransferase (EC 2.4.1.227). Genes: murG (SAMN05446927_3656, A0A7Z7I9F2)
  di-trans,octa-cis-undecaprenyl diphospho-N-acetyl-alpha-D-muramoyl-L-alanyl-D-glutamyl-meso-2,6-diaminopimeloyl-D-alanyl-D-alanine + UDP-N-acetyl-alpha-D-glucosamine = di-trans,octa-cis-undecaprenyl diphospho-[N-acetyl-alpha-D-glucosaminyl-(1->4)]-N-acetyl-alpha-D-muramoyl-L-alanyl-D-glutamyl-meso-2,6-diaminopimeloyl-D-alanyl-D-alanine + UDP + H(+) [RHEA:31227]
Other members. Genes: murJ (SAMN05446927_5883, A0A7Z7IAW0), mrdA (SAMN05446927_6378, A0A7Z7IBR5), SAMN05446927_6195 (A0A7Z7IBT2), ftsI (SAMN05446927_1625, A0A7Z7N1T0), ftsI (SAMN05446927_3650, A0A7Z7N363)
